L-valine degradation in Cyphomyrmex costatus

Class: Amino-acid degradation. Proteins placed by automatic annotation (unreviewed entries).

Member: 3-hydroxyisobutyryl-CoA hydrolase (EC 3.1.2.4). Genes: ALC62_11855 (A0A195CBI0), ALC62_05478 (A0A195CSV4)
  3-hydroxy-2-methylpropanoyl-CoA + H2O = 3-hydroxy-2-methylpropanoate + CoA + H(+) [RHEA:20888]
